EMBL GEMs Corynebacterium nuruki S6 4: Inorganic Ion Transport and Metabolism
Organism: Corynebacterium nuruki S6 4
34 reactions and 14 genes.
The model file names no subsystems; reactions are grouped by the subsystem or pathway that their identifiers have in BiGG, VMH, KEGG or MetaCyc, so a group may be only a fragment of its pathway.

1. FMNH2-dependent monooxygenase (FDMO), EC 1.14.14.5
   Reduced FMN + Isethionic acid + O2 → FMN + Glycolaldehyde + H+ + H2O + Sulfite  (cytosol)
   Genes: WP_010120753.1

2. FMNH2-dependent monooxygenase (methanesulfonate) (FDMO2), EC 1.14.14.5
   Reduced FMN + Methanesulfonate + O2 → Formaldehyde + FMN + H+ + H2O + Sulfite  (cytosol)
   Genes: WP_010120753.1

3. FMNH2-dependent monooxygenase (butanesulfonate) (FDMO4), EC 1.14.14.5
   Butanesulfonate + Reduced FMN + O2 → Butanal + FMN + H+ + H2O + Sulfite  (cytosol)
   Genes: WP_010120753.1

4. Iron (II) transport via ABC system (periplasm) (FE2abcpp)
   ATP [cytosol] + H2O [cytosol] + Fe2+ [periplasm] → ADP [cytosol] + Fe2+ [cytosol] + H+ [cytosol] + Phosphate [cytosol]
   Genes: WP_050801988.1

5. Iron (II) transport in via proton symport (periplasm) (FE2t2pp)
   Fe2+ [periplasm] + H+ [periplasm] → Fe2+ [cytosol] + H+ [cytosol]
   Genes: WP_010120991.1

6. Fe-enterobactin transport via ABC system (periplasm) (FEENTERabcpp), EC 3.6.3.34
   ATP [cytosol] + H2O [cytosol] + Fe-enterobactin [periplasm] → ADP [cytosol] + Fe-enterobactin [cytosol] + H+ [cytosol] + Phosphate [cytosol]
   Genes: WP_010119825.1 and WP_010119826.1 and WP_010119827.1 and WP_010121074.1

7. Fe-enterobactin reduction (Fe(III)-unloading) (FEENTERR1)
   FADH2 + 2 Fe-enterobactin → 2 Enterochelin + FAD + 2 Fe2+ + 2 H+  (cytosol)

8. Enterochelin transport (secretion periplasm) (FEENTERtex)
   Enterochelin [periplasm] + H+ [periplasm] → H+ [cytosol] + Enterochelin [extracellular space]

9. Ferroxidase (FEROpp), EC 1.16.3.1
   4 Fe2+ + 4 H+ + O2 → 4 Fe3+ + 2 H2O  (periplasm)

10. Mercury (Hg+2) ABC transporter (periplasm) (HG2abcpp)
   ATP [cytosol] + H2O [cytosol] + Hg2+ [cytosol] → ADP [cytosol] + H+ [cytosol] + Phosphate [cytosol] + Hg2+ [periplasm]
   Genes: WP_040430722.1

11. Magnesium (Mg+2) ABC transporter (ubtake, periplasm) (MG2uabcpp), EC 3.6.3.2
   ATP [cytosol] + H2O [cytosol] + Magnesium [periplasm] → ADP [cytosol] + H+ [cytosol] + Magnesium [cytosol] + Phosphate [cytosol]
   Genes: WP_010118590.1 or WP_010121850.1 or WP_010122147.1

12. Manganese (Mn+2) transport out via proton antiport (periplasm) (MN2t3pp)
   Mn2+ [cytosol] + H+ [periplasm] → H+ [cytosol] + Mn2+ [periplasm]
   Genes: WP_010119141.1

13. Nitrious oxide transport (diffusion) (N2Otpp)
   Nitrous oxide [periplasm] ⇌ Nitrous oxide [cytosol]
   Genes: none (spontaneous)

14. Sodium proton antiporter (H:NA is 2) (periplasm) (NAt3_2pp)
   Sodium [cytosol] + 2 H+ [periplasm] → 2 H+ [cytosol] + Sodium [periplasm]
   Genes: WP_010120055.1

15. Ammonia reversible transport (periplasm) (NH4tpp)
   Ammonium [periplasm] ⇌ Ammonium [cytosol]
   Genes: none (spontaneous)

16. Nitrite transport in via proton symport, reversible (periplasm) (NO2t2rpp)
   H+ [periplasm] + Nitrite [periplasm] ⇌ H+ [cytosol] + Nitrite [cytosol]
   Genes: WP_010122865.1

17. O2 transport via diffusion (periplasm) (O2tpp)
   O2 [periplasm] ⇌ O2 [cytosol]
   Genes: none (spontaneous)

18. Phosphate reversible transport via symport (periplasm) (PIt2rpp)
   H+ [periplasm] + Phosphate [periplasm] ⇌ H+ [cytosol] + Phosphate [cytosol]

19. Salmochelin S4 Fe III transport via ABC system periplasm (SALCHS4FEabcpp)
   ATP [cytosol] + H2O [cytosol] + Salmochelin-S4-Fe-III [periplasm] → ADP [cytosol] + H+ [cytosol] + Phosphate [cytosol] + Salmochelin-S4-Fe-III [cytosol]
   Genes: WP_010119825.1 and WP_010119826.1 and WP_010119827.1 and WP_010121074.1

20. Salmochelin S4 Fe III reduction Fe III unloading (SALCHS4FER1)
   FADH2 + 2 Salmochelin-S4-Fe-III → FAD + 2 Fe2+ + 2 H+ + 2 Salmochelin-S4  (cytosol)

21. Salmochelin S4 transport secretion periplasm (SALCHS4tex)
   H+ [periplasm] + Salmochelin-S4 [periplasm] → H+ [cytosol] + Salmochelin-S4 [extracellular space]

22. Cadmium (Cd+2) ABC transporter (periplasm) (CD2abcpp), EC 3.6.3.46
   ATP [cytosol] + Cadmium [cytosol] + H2O [cytosol] → ADP [cytosol] + H+ [cytosol] + Phosphate [cytosol] + Cadmium [periplasm]
   Genes: WP_040430722.1

23. Cadmium (+2) transport in via permease (no H+) (CD2tpp)
   Cadmium [periplasm] → Cadmium [cytosol]

24. Cadmium (Cd+2) transport out via proton antiport (periplasm) (CD2t3pp)
   Cadmium [cytosol] + H+ [periplasm] → H+ [cytosol] + Cadmium [periplasm]
   Genes: WP_010119141.1

25. Cobalt (Co+2) ABC transporter (periplasm) (COBALT2abcpp)
   ATP [cytosol] + Co2+ [cytosol] + H2O [cytosol] → ADP [cytosol] + H+ [cytosol] + Phosphate [cytosol] + Co2+ [periplasm]
   Genes: WP_040430722.1

26. Cobalt transport in via permease (no H+) (COBALT2tpp)
   Co2+ [periplasm] → Co2+ [cytosol]

27. Cobalt (Co+2) transport out via proton antiport (periplasm) (COBALT2t3pp)
   Co2+ [cytosol] + H+ [periplasm] → H+ [cytosol] + Co2+ [periplasm]
   Genes: WP_010119141.1

28. Copper (Cu+2) ABC transporter (periplasm) (CU2abcpp), EC 3.6.3.4
   ATP [cytosol] + Cu2+ [cytosol] + H2O [cytosol] → ADP [cytosol] + H+ [cytosol] + Phosphate [cytosol] + Cu2+ [periplasm]
   Genes: WP_040430722.1

29. Copper transport in via permease (no H+) (CU2tpp)
   Cu2+ [periplasm] → Cu2+ [cytosol]

30. Nickle (Ni+2) ABC transporter (periplasm) (NI2abcpp), EC 3.6.3.24
   ATP [cytosol] + H2O [cytosol] + Nickel [cytosol] → ADP [cytosol] + H+ [cytosol] + Phosphate [cytosol] + Nickel [periplasm]
   Genes: WP_040430722.1

31. Nickel (+2) transport in via permease (no H+) (NI2tpp)
   Nickel [periplasm] → Nickel [cytosol]

32. Nickle (Ni+2) transport out via proton antiport (periplasm) (NI2t3pp)
   Nickel [cytosol] + H+ [periplasm] → H+ [cytosol] + Nickel [periplasm]
   Genes: WP_010119141.1

33. Zinc (Zn+2) ABC transporter, efflux (periplasm) (ZN2abcpp), EC 3.6.3.5
   ATP [cytosol] + H2O [cytosol] + Zinc [cytosol] → ADP [cytosol] + H+ [cytosol] + Phosphate [cytosol] + Zinc [periplasm]
   Genes: WP_040430722.1

34. Zinc transport in via permease (no H+) (ZN2tpp)
   Zinc [periplasm] → Zinc [cytosol]

Genes: WP_040430722.1, WP_010119141.1, WP_010120753.1, WP_050801988.1, WP_010120991.1, WP_010119825.1, WP_010119826.1, WP_010119827.1, WP_010121074.1, WP_010118590.1, WP_010121850.1, WP_010122147.1, WP_010120055.1, WP_010122865.1